Cellular respiration > oxidative phosphorylation > alternative NAD(P)H dehydrogenase activities
Physcomitrium patens, MapMan bin assignment (MapMan store resource 542)

Identifier: 2.4.2
Parent bin: Cellular respiration > oxidative phosphorylation
Child terms with annotated genes: Cellular respiration > oxidative phosphorylation > alternative NAD(P)H dehydrogenase activities > type-II NAD(P)H dehydrogenase activities (6); Cellular respiration > oxidative phosphorylation > alternative NAD(P)H dehydrogenase activities > alternative oxidase (AOx) (1); Cellular respiration > oxidative phosphorylation > alternative NAD(P)H dehydrogenase activities > mitochondrial uncoupling protein (PUMP) (2)

Cellular respiration > oxidative phosphorylation > alternative NAD(P)H dehydrogenase activities > type-II NAD(P)H dehydrogenase activities (6):
- pp3c10_11280v3.1
- pp3c14_12290v3.1
- pp3c17_19710v3.1
- pp3c1_33500v3.1
- pp3c23_3430v3.1
- pp3c24_18540v3.1

Cellular respiration > oxidative phosphorylation > alternative NAD(P)H dehydrogenase activities > alternative oxidase (AOx) (1):
pp3c2_12680v3.1

Cellular respiration > oxidative phosphorylation > alternative NAD(P)H dehydrogenase activities > mitochondrial uncoupling protein (PUMP) (2):
- pp3c16_5320v3.1
- pp3c27_2550v3.1
